# RNA biosynthesis > RNA polymerase II-dependent transcription > transcription termination > R-loop removal

Organism: Citrus clementina
Source: MapMan bin assignment (PLAZA 5.0)

RNA biosynthesis > RNA polymerase II-dependent transcription > transcription termination > R-loop removal > R-loop reader protein (ALBA1/2) (5):
Ciclev10026994m.g, Ciclev10030104m.g, LOC18035683, LOC18054788, LOC18055176

RNA biosynthesis > RNA polymerase II-dependent transcription > transcription termination > R-loop removal > ribonuclease (RNH1) (2):
- LOC18039810 (uncharacterized LOC18039810)
- LOC18045707 (uncharacterized LOC18045707)

RNA biosynthesis > RNA polymerase II-dependent transcription > transcription termination > R-loop removal > type-1A topoisomerase (TOP3b) (1):
- Ciclev10006835m.g

RNA biosynthesis > RNA polymerase II-dependent transcription > transcription termination > R-loop removal > plastidial DNA:RNA hybrid helicase (RHON1) (1):
- LOC18046608 (rho-N domain-containing protein 1, chloroplastic)

Identifier: 15.3.6.2
Parent bin: RNA biosynthesis > RNA polymerase II-dependent transcription > transcription termination
Child terms with annotated genes: RNA biosynthesis > RNA polymerase II-dependent transcription > transcription termination > R-loop removal > R-loop reader protein (ALBA1/2) (5); RNA biosynthesis > RNA polymerase II-dependent transcription > transcription termination > R-loop removal > ribonuclease (RNH1) (2); RNA biosynthesis > RNA polymerase II-dependent transcription > transcription termination > R-loop removal > type-1A topoisomerase (TOP3b) (1); RNA biosynthesis > RNA polymerase II-dependent transcription > transcription termination > R-loop removal > plastidial DNA:RNA hybrid helicase (RHON1) (1)
